Organism: Acer truncatum
Source: MapMan bin assignment (PLAZA 5.0)

Metal cation transporter (10):
Atru.chr4.2267, Atru.chr5.2323, Atru.chr11.1623, Atru.chr11.445, Atru.chr5.1589, Atru.chr1.2787, Atru.chr3.3424, Atru.chr6.696, Atru.chr1.2025, Atru.chr5.1588

Metal cation transporter (5):
Atru.chr10.1373 Atru.chr10.1372 Atru.chr6.2080 Atru.chr6.1348 Atru.chr6.2081

MapMan bin: Solute transport > channels > CorA family
Identifier: 24.3.3
Parent bin: Solute transport > channels
Child terms with annotated genes: Solute transport > channels > CorA family > metal cation transporter (MRS/MGT) (10); Solute transport > channels > CorA family > metal cation transporter (CorA) (5)
